Mucin type O-glycan biosynthesis - Danio rerio (zebrafish)
KEGG pathway dre00512
Organism: Danio rerio (zebrafish) (Eukaryotes > Animals > Fishes > Cypriniformes)
Derived from the reference map by orthology, which does not show that the pathway is active here.
Class: Metabolism > Glycan biosynthesis and metabolism

O-glycans are a class of glycans that modify serine or threonine residues of proteins. Biosynthesis of O-glycans starts from the transfer of N-acetylgalactosamine (GalNAc) to serine or threonine. The first GalNAc may be extended with sugars including galactose, N-acetylglucosamine, fucose, or sialic acid, but not mannose, glucose, or xylose. Depending on the sugars added, there are four common O-glycan core structures, cores 1 through 4, and an additional four, cores 5 though 8. Mucins are highly O-glycosylated glycoproteins ubiquitous in mucous secretions on cell surfaces and in body fluids. Mucin O-glycans can be branched, and many sugars or groups of sugars are antigenic. Important modifications of mucin O-glycans include O-acetylation of sialic acid and O-sulfation of galactose and N-acetylglucosamine.

[O-glycan biosynthesis, mucin type core (module M00056, partly present)]
(1) [Protein]-L-serine + UDP-N-acetyl-D-galactosamine => Tn antigen. UDP-N-acetyl-D-galactosamine + [Protein]-L-serine <=> UDP + Tn antigen (R05907, EC 2.4.1.41). Catalysed by polypeptide N-acetylgalactosaminyltransferase: galnt18a (100170813), galnt18b (100310831), galnt13 (100330695), galnt3 (100331984), galnt5 (100334784), galnt8b.2 (100535692), galnt6 (406477), galnt4 (503760), galnt7 (553668), galnt11 (558716), galnt1 (559073), galnt8b.1 (559373), galnt12 (559736), galnt14 (562739), galnt17 (567794), galnt8a.2 (568500), galnt8a.1 (568547), 568645, galntl6 (568915), galnt2 (570248), galnt9 (797549), galnt16 (799387).
(2) Tn antigen => Thomsen-Friedenreich antigen. UDP-D-galactose + Tn antigen <=> UDP + Thomsen-Friedenreich antigen (R05908, EC 2.4.1.122). Catalysed by glycoprotein-N-acetylgalactosamine 3-beta-galactosyltransferase: c1galt1lb (337131), c1galt1a (555344), c1galt1la (557675); C1GALT1-specific chaperone 1: c1galt1c1 (324052).
(3) Thomsen-Friedenreich antigen => (Gal)1 (GalNAc)1 (GlcNAc)1 (Ser/Thr)1. UDP-N-acetyl-D-glucosamine + Thomsen-Friedenreich antigen <=> UDP + G00025 (R05912, EC 2.4.1.102). Catalysed by N-acetylglucosaminyltransferase 3, mucin type: gcnt3 (100332076); beta-1,6-N-acetylglucosaminyltransferase 4: gcnt4a (324510).
(4) From the product of step 1: Tn antigen => (GalNAc)1 (GlcNAc)1 (Ser/Thr)1. Reaction R05909. No gene is listed for this step.
(5) (GalNAc)1 (GlcNAc)1 (Ser/Thr)1 => (GalNAc)1 (GlcNAc)2 (Ser/Thr)1. UDP-N-acetyl-D-glucosamine + G00028 <=> UDP + G00029 (R05915, EC 2.4.1.148). Catalysed by N-acetylglucosaminyltransferase 3, mucin type: gcnt3.
(6) From the product of step 1: Tn antigen => (GalNAc)1 (GlcNAc)1 (Ser/Thr)1. Reaction R05910. No gene is listed for this step.

[Further reactions]
* Tn antigen => Sialyl-Tn antigen. CMP-N-acetylneuraminate + Tn antigen <=> CMP + Sialyl-Tn antigen (R05911, EC 2.4.3.3). Catalysed by alpha-N-acetylgalactosaminide alpha-2,6-sialyltransferase (sialyltransferase 7A): st6galnac1.1 (564336), st6galnac1.2 (799868).
* Thomsen-Friedenreich antigen => Sialyl T antigen. CMP-N-acetylneuraminate + Thomsen-Friedenreich antigen <=> CMP + Sialyl T antigen (R05913, EC 2.4.3.4). Catalysed by beta-galactoside alpha-2,3-sialyltransferase (sialyltransferase 4B): st3gal2 (445562).
* Sialyl T antigen => (Gal)1 (GalNAc)1 (Neu5Ac)2 (Ser/Thr)1. CMP-N-acetylneuraminate + Sialyl T antigen <=> CMP + G00027 (R05914, EC 2.4.3.3, 2.4.3.7). Catalysed by N-acetylgalactosaminide alpha-2,6-sialyltransferase (sialyltransferase 7C): st6galnac3 (322609); N-acetylgalactosaminide alpha-2,6-sialyltransferase (sialyltransferase 7D): st6galnac4 (751653); alpha-N-acetylgalactosaminide alpha-2,6-sialyltransferase (sialyltransferase 7A): st6galnac1.1, st6galnac1.2; alpha-N-acetylgalactosaminide alpha-2,6-sialyltransferase (sialyltransferase 7B): st6galnac2 (100001225), st6galnac (407706).
* Thomsen-Friedenreich antigen => (Gal)1 (GalNAc)1 (Neu5Ac)1 (Ser/Thr)1. CMP-N-acetylneuraminate + Thomsen-Friedenreich antigen <=> CMP + G10794 (R12704, EC 2.4.3.3). Catalysed by alpha-N-acetylgalactosaminide alpha-2,6-sialyltransferase (sialyltransferase 7A): st6galnac1.1, st6galnac1.2; alpha-N-acetylgalactosaminide alpha-2,6-sialyltransferase (sialyltransferase 7B): st6galnac2, st6galnac.
* Thomsen-Friedenreich antigen => (Gal)1 (GalNAc)1 (GlcNAc)1 (Ser/Thr)1. UDP-N-acetyl-D-glucosamine + Thomsen-Friedenreich antigen <=> UDP + G13153 (R12705). Catalysed by beta-1,3-N-acetylglucosaminyltransferase 3: b3gnt3.2 (100002020), b3gnt3.4 (561172).
* (GalNAc)1 (GlcNAc)1 (Ser/Thr)1 => (Gal)1 (GalNAc)1 (GlcNAc)1 (Ser/Thr)1. UDP-D-galactose + G00031 <=> UDP + G00032 (R07628, EC 2.4.1.-). Catalysed by beta-1,4-galactosyltransferase 5: b4galt5 (724080).
